# LOC106340919 targets

Organism: Brassica oleracea
Source: PlantRegMap
Method: promoter motif matches that lie in conserved elements or pass the FunTFBS conservation filter

Targets with a functional binding site (FunTFBS) (90):
LOC106292740, LOC106293456, LOC106294083, LOC106294401, LOC106295354, LOC106296217, LOC106296338, LOC106296426, LOC106296447, LOC106296480, LOC106296824, LOC106297913, LOC106298871, LOC106299165, LOC106299538, LOC106300963, LOC106303105, LOC106303536, LOC106303542, LOC106304721, LOC106304968, LOC106305036, LOC106307203, LOC106307303, LOC106308237,
LOC106309372, LOC106309450, LOC106309455, LOC106310022, LOC106310241, LOC106310671, LOC106310828, LOC106310928, LOC106311879, LOC106312302, LOC106312561, LOC106312713, LOC106313391, LOC106313392, LOC106313680, LOC106314192, LOC106314315, LOC106315460, LOC106315731, LOC106318062, LOC106318850, LOC106319406, LOC106320441, LOC106320667, LOC106322640,
LOC106322997, LOC106323150, LOC106323976, LOC106324192, LOC106325435, LOC106325542, LOC106325914, LOC106326228, LOC106326244, LOC106326299, LOC106326360, LOC106326598, LOC106326738, LOC106327183, LOC106327456, LOC106329174, LOC106329337, LOC106329491, LOC106331242, LOC106332493, LOC106332699, LOC106332720, LOC106333086, LOC106333296, LOC106333721,
LOC106333910, LOC106333948, LOC106334828, LOC106335322, LOC106335742, LOC106336627, LOC106337273, LOC106339986, LOC106341215, LOC106341679, LOC106342564, LOC106342907, LOC106342986, LOC106343521, LOC106343575

Targets with a motif in a conserved element (257):
atp1, LOC106292336, LOC106292406, LOC106292793, LOC106293774, LOC106293808, LOC106294090, LOC106295323, LOC106295619, LOC106296009, LOC106296330, LOC106296367, LOC106296409, LOC106296875, LOC106297761, LOC106297908, LOC106297924, LOC106297956, LOC106298217, LOC106298330, LOC106298400, LOC106298521, LOC106298525, LOC106298654, LOC106298826,
LOC106298834, LOC106299028, LOC106299316, LOC106300041, LOC106300516, LOC106300810, LOC106300894, LOC106301111, LOC106301116, LOC106301283, LOC106301760, LOC106301901, LOC106302530, LOC106303288, LOC106304019, LOC106304192, LOC106304499, LOC106304582, LOC106304605, LOC106305336, LOC106305637, LOC106306017, LOC106306191, LOC106306373, LOC106306504,
LOC106306687, LOC106306880, LOC106307005, LOC106307043, LOC106307093, LOC106307129, LOC106307551, LOC106307634, LOC106307853, LOC106307877, LOC106307878, LOC106308067, LOC106308178, LOC106308437, LOC106309011, LOC106309312, LOC106309968, LOC106309989, LOC106310290, LOC106310667, LOC106310676, LOC106310735, LOC106310787, LOC106310807, LOC106311515,
LOC106311606, LOC106311729, LOC106311937, LOC106312097, LOC106312222, LOC106312362, LOC106312406, LOC106312515, LOC106312596, LOC106312604, LOC106312624, LOC106313469, LOC106313487, LOC106313670, LOC106313913, LOC106313997, LOC106314072, LOC106314699, LOC106315366, LOC106315647, LOC106316030, LOC106316059, LOC106316269, LOC106316387, LOC106316436,
LOC106316671, LOC106316911, LOC106316990, LOC106317144, LOC106317320, LOC106317908, LOC106318022, LOC106318223, LOC106318283, LOC106318393, LOC106318924, LOC106319053, LOC106319321, LOC106319759, LOC106320105, LOC106320312, LOC106320658, LOC106321015, LOC106321027, LOC106321076, LOC106322418, LOC106322465, LOC106322762, LOC106322878, LOC106322979,
LOC106323055, LOC106323836, LOC106324256, LOC106324870, LOC106324964, LOC106325174, LOC106325285, LOC106325321, LOC106325402, LOC106325466, LOC106325872, LOC106326112, LOC106326356, LOC106326454, LOC106326759, LOC106327007, LOC106327090, LOC106327167, LOC106327188, LOC106327302, LOC106327474, LOC106327648, LOC106327660, LOC106327734, LOC106327735,
LOC106328014, LOC106328291, LOC106328687, LOC106328866, LOC106329088, LOC106329363, LOC106329468, LOC106329470, LOC106329624, LOC106329816, LOC106329854, LOC106329855, LOC106330044, LOC106330295, LOC106330623, LOC106331114, LOC106331132, LOC106331269, LOC106331432, LOC106331530, LOC106331843, LOC106331935, LOC106332148, LOC106332177, LOC106332384,
LOC106332578, LOC106332935, LOC106333022, LOC106333061, LOC106333174, LOC106333544, LOC106333662, LOC106333761, LOC106333779, LOC106333831, LOC106333846, LOC106333976, LOC106334083, LOC106334101, LOC106334200, LOC106334261, LOC106334544, LOC106334774, LOC106334846, LOC106335154, LOC106335389, LOC106335537, LOC106335562, LOC106335888, LOC106335960,
LOC106335973, LOC106336218, LOC106336539, LOC106336835, LOC106337003, LOC106337195, LOC106337237, LOC106337428, LOC106337503, LOC106338014, LOC106338564, LOC106338723, LOC106339058, LOC106339105, LOC106339220, LOC106339226, LOC106339264, LOC106339400, LOC106339496, LOC106339861, LOC106339967, LOC106340229, LOC106340358, LOC106340401, LOC106340580,
LOC106340738, LOC106340924, LOC106340950, LOC106341487, LOC106341861, LOC106341911, LOC106342121, LOC106342347, LOC106343017, LOC106343036, LOC106343097, LOC106343286, LOC106343299, LOC106343485, LOC106343664, LOC106343709, LOC106343717, LOC106343903, LOC106343967, LOC106343993, LOC106344279, LOC106344285, LOC106344472, LOC106344551, LOC106344949,
LOC106344982, orf120, TRNAA-AGC, TRNAF-GAA, TRNAG-UCC, TRNAP-UGG, TRNAV-AAC

Product: probable WRKY transcription factor 24
